Alternate Carbon Metabolism in Halobacillus salinus Marseille P2480
Subsystem of EMBL GEMs Halobacillus salinus Marseille P2480, a genome-scale metabolic model of Halobacillus salinus Marseille P2480. It holds 67 reactions and 63 genes.
The model file names no subsystems; reactions are grouped by the subsystem or pathway that their identifiers have in BiGG, VMH, KEGG or MetaCyc, so a group may be only a fragment of its pathway.

1. 5-dehydro-D-gluconate reductase, EC 1.1.1.69
   5-Dehydro-D-gluconate + H+ + Nicotinamide adenine dinucleotide phosphate - reduced ⇌ D-Gluconate + Nicotinamide adenine dinucleotide phosphate  (cytosol)
   Genes: WP_079479243.1

2. N-acetylmuramate 6-phosphate hydrolase, EC 4.2.1.126
   N-acetylmuramate 6-phosphate + H2O → N-Acetyl-D-glucosamine 6-phosphate + D-Lactate  (cytosol)
   Genes: WP_079478086.1

3. N-acetylglucosamine-6-phosphate deacetylase, EC 3.5.1.25
   N-Acetyl-D-glucosamine 6-phosphate + H2O → Acetate + D-Glucosamine 6-phosphate  (cytosol)
   Genes: WP_079479114.1

4. Glucosamine-6-phosphate deaminase, EC 3.5.99.6
   D-Glucosamine 6-phosphate + H2O → D-Fructose 6-phosphate + Ammonium  (cytosol)
   Genes: WP_079479113.1

5. Mannitol-1-phosphate 5-dehydrogenase, EC 1.1.1.17
   D-Mannitol 1-phosphate + Nicotinamide adenine dinucleotide ⇌ D-Fructose 6-phosphate + H+ + Nicotinamide adenine dinucleotide - reduced  (cytosol)
   Genes: WP_079479310.1

6. Mannose-6-phosphate isomerase, EC 5.3.1.8
   D-Mannose 6-phosphate ⇌ D-Fructose 6-phosphate  (cytosol)
   Genes: WP_079477804.1 or WP_079478011.1

7. N-acetylmannosamine 6-phosphate epimerase, EC 5.1.3.9
   N-Acetyl-D-mannosamine 6-phosphate ⇌ N-Acetyl-D-glucosamine 6-phosphate  (cytosol)

8. Adenosine hydrolase, EC 3.2.2.8
   Adenosine + H2O → Adenine + D-Ribose  (cytosol)
   Genes: WP_079478710.1

9. Ribokinase, EC 2.7.1.15
   ATP + D-Ribose → ADP + H+ + Alpha-D-Ribose 5-phosphate  (cytosol)
   Genes: WP_079477558.1

10. Phosphopentomutase, EC 5.4.2, 5.4.2.2, 5.4.2.7
   Alpha-D-Ribose 1-phosphate ⇌ Alpha-D-Ribose 5-phosphate  (cytosol)
   Genes: WP_079479884.1

11. Alcohol dehydrogenase (glycerol), EC 1.1.1.72
   D-Glyceraldehyde + H+ + Nicotinamide adenine dinucleotide - reduced ⇌ Glycerol + Nicotinamide adenine dinucleotide  (cytosol)
   Genes: WP_079478559.1

12. Glycerol kinase, EC 2.7.1.30
   ATP + Glycerol → ADP + Glycerol 3-phosphate + H+  (cytosol)
   Genes: WP_079478220.1 or WP_079478824.1

13. Alcohol dehydrogenase (butanol), EC 1.1.1, 1.1.1.-
   Nicotinamide adenine dinucleotide + Butanol ⇌ Butanal + H+ + Nicotinamide adenine dinucleotide - reduced  (cytosol)
   Genes: WP_079478559.1

14. Aldehyde dehydrogenase (butanal, NAD)
   Butanal + H2O + Nicotinamide adenine dinucleotide → Butyrate (n-C4:0) + 2 H+ + Nicotinamide adenine dinucleotide - reduced  (cytosol)
   Genes: WP_079477146.1

15. Aldehyde dehydrogenase (propanal, NADP)
   H2O + Nicotinamide adenine dinucleotide phosphate + Propanal → 2 H+ + Nicotinamide adenine dinucleotide phosphate - reduced + Propionate (n-C3:0)  (cytosol)
   Genes: WP_079477760.1

16. Acetate-CoA ligase (ADP-forming), EC 6.2.1.13
   ATP + Coenzyme A + Propionate (n-C3:0) → ADP + Phosphate + Propanoyl-CoA  (cytosol)
   Genes: WP_079480059.1

17. 2-methylcitrate synthase, EC 2.3.3.5
   H2O + Oxaloacetate + Propanoyl-CoA → 2-Methylcitrate + Coenzyme A + H+  (cytosol)

18. 2-methylcitrate dehydratase, EC 4.2.1.79
   2-Methylcitrate → Cis-2-Methylaconitate + H2O  (cytosol)

19. 2-methylisocitrate dehydratase, EC 4.2.1.99
   Cis-2-Methylaconitate + H2O ⇌ Methylisocitrate  (cytosol)
   Genes: WP_079477781.1

20. Methylisocitrate lyase, EC 4.1.3.30
   Methylisocitrate ⇌ Pyruvate + Succinate  (cytosol)

21. Phosphate acetyltransferase, EC 2.3.1.8
   Phosphate + Propanoyl-CoA → Coenzyme A + Propanoyl phosphate  (cytosol)
   Genes: WP_079477901.1

22. Propionate kinase, EC 2.7.2.15
   ADP + Propanoyl phosphate ⇌ ATP + Propionate (n-C3:0)  (cytosol)
   Genes: WP_079479416.1

23. N-acetyl-D-mannosamine kinase, EC 2.7.1.60
   N-Acetyl-D-mannosamine + ATP → N-Acetyl-D-mannosamine 6-phosphate + ADP + H+  (cytosol)
   Genes: WP_079478213.1

24. L-fucose isomerase, EC 5.3.1.3
   D Arabinose ⇌ D-Ribulose  (cytosol)
   Genes: WP_079480113.1

25. Arginine deiminase, EC 3.5.3.6
   L-Arginine + H2O → L-Citrulline + Ammonium  (cytosol)
   Genes: WP_079478279.1 or WP_079478469.1

26. 3,5-cyclic-nucleotide phosphodiesterase
   H2O + Cyclic diguanosine monophosphate → H+ + 5-Phosphoguanylyl(3->5)guanosine  (cytosol)
   Genes: WP_079477173.1 or WP_079477196.1 or WP_079477258.1 or WP_079478277.1 or WP_079478341.1 or WP_079478410.1 or WP_079479260.1 or WP_079480315.1 or WP_079480486.1

27. Cytidine hydrolase, EC 3.2.2.8
   Cytidine + H2O → Cytosine + D-Ribose  (cytosol)
   Genes: WP_079478710.1

28. 2-dehydro-3-deoxygluconokinase, EC 2.7.1.45
   2-Dehydro-3-deoxy-D-gluconate + ATP → 2-Dehydro-3-deoxy-D-gluconate 6-phosphate + ADP + H+  (cytosol)
   Genes: WP_079477594.1

29. Deoxyribokinase, EC 2.7.1.15
   ATP + Deoxyribose → 2-Deoxy-D-ribose 5-phosphate + ADP + H+  (cytosol)
   Genes: WP_079477558.1

30. Deoxyribose-phosphate aldolase, EC 4.1.2.4
   2-Deoxy-D-ribose 5-phosphate → Acetaldehyde + Glyceraldehyde 3-phosphate  (cytosol)
   Genes: WP_079479618.1

31. Aldehyde dehydrogenase (acetaldehyde, NAD), EC 1.2.1.5
   Acetaldehyde + H2O + Nicotinamide adenine dinucleotide → Acetate + 2 H+ + Nicotinamide adenine dinucleotide - reduced  (cytosol)
   Genes: WP_079477146.1 or WP_079477760.1 or WP_079480783.1

32. Aldehyde dehydrogenase (acetaldehyde, NADP), EC 1.2.1.5
   Acetaldehyde + H2O + Nicotinamide adenine dinucleotide phosphate → Acetate + 2 H+ + Nicotinamide adenine dinucleotide phosphate - reduced  (cytosol)
   Genes: WP_079477760.1

33. Tagatose-bisphosphate aldolase, EC 4.1.2.40
   D-Tagatose 1,6-biphosphate ⇌ Dihydroxyacetone phosphate + Glyceraldehyde 3-phosphate  (cytosol)

34. Alkaline phosphatase, EC 3.1.3.2
   Dihydroxyacetone phosphate + H2O → Dihydroxyacetone + Phosphate  (cytosol)
   Genes: WP_079478137.1

35. Phosphopentomutase 2 (deoxyribose), EC 5.4.2.7
   2-Deoxy-D-ribose 1-phosphate ⇌ 2-Deoxy-D-ribose 5-phosphate  (cytosol)
   Genes: WP_079479884.1

36. Beta-fructofuranosidase, EC 3.2.1.26
   H2O + Sucrose 6-phosphate → D-Fructose + D-Glucose 6-phosphate  (cytosol)
   Genes: WP_079477836.1

37. Hexokinase (D-fructose:ATP), EC 2.7.1.4
   ATP + D-Fructose → ADP + D-Fructose 6-phosphate + H+  (cytosol)
   Genes: WP_079477835.1

38. Phosphoglucomutase, EC 5.4.2.5
   D-Glucose 1-phosphate ⇌ D-Glucose 6-phosphate  (cytosol)
   Genes: WP_079477307.1 or WP_079478216.1

39. Fructose-1-phosphate kinase, EC 2.7.1.56
   ATP + D-Fructose 1-phosphate → ADP + D-Fructose 1,6-bisphosphate + H+  (cytosol)
   Genes: WP_079478253.1

40. A-galactosidase (melibiose), EC 3.2.1.22
   H2O + Melibiose → D-Galactose + D-Glucose  (cytosol)
   Genes: WP_079477661.1 or WP_079479189.1

41. Galactokinase, EC 2.7.1.6
   ATP + D-Galactose ⇌ ADP + Alpha-D-Galactose 1-phosphate + H+  (cytosol)
   Genes: WP_079478025.1 or WP_079478766.1

42. UDPglucose--hexose-1-phosphate uridylyltransferase, EC 2.7.7.12
   Alpha-D-Galactose 1-phosphate + UDPglucose ⇌ D-Glucose 1-phosphate + UDPgalactose  (cytosol)

43. UDPglucose 4-epimerase, EC 5.1.3.2
   UDPglucose ⇌ UDPgalactose  (cytosol)
   Genes: WP_079477807.1 or WP_079477814.1 or WP_079478108.1 or WP_079478767.1

44. Hydroxypyruvate reductase (NADH), EC 1.1.1.81
   H+ + Hydroxypyruvate + Nicotinamide adenine dinucleotide - reduced → (R)-Glycerate + Nicotinamide adenine dinucleotide  (cytosol)
   Genes: WP_079478353.1

45. Hydroxypyruvate reductase (NADPH), EC 1.1.1.81
   H+ + Hydroxypyruvate + Nicotinamide adenine dinucleotide phosphate - reduced → (R)-Glycerate + Nicotinamide adenine dinucleotide phosphate  (cytosol)
   Genes: WP_079478353.1

46. Ketoinositol reductase
   Myo-Inositol + Nicotinamide adenine dinucleotide phosphate ⇌ H+ + Nicotinamide adenine dinucleotide phosphate - reduced + 2-Inosose  (cytosol)
   Genes: WP_079477603.1 or WP_079477987.1

47. B-galactosidase, EC 3.2.1.23
   H2O + Lactose → D-Galactose + D-Glucose  (cytosol)
   Genes: WP_079478468.1

48. B-galactosidase, EC 3.2.1.23
   H2O + Lactose → D-Galactose + D-Glucose  (periplasm)
   Genes: WP_079478468.1

49. Lactaldehyde dehydrogenase, EC 1.2.1.22
   H2O + L-Lactaldehyde + Nicotinamide adenine dinucleotide → 2 H+ + L-Lactate + Nicotinamide adenine dinucleotide - reduced  (cytosol)
   Genes: WP_079477146.1 or WP_079477457.1 or WP_079477760.1

50. Lacaldehyde reductase (S-propane-1,2-diol forming), EC 1.1.1.77
   H+ + L-Lactaldehyde + Nicotinamide adenine dinucleotide - reduced ⇌ (S)-Propane-1,2-diol + Nicotinamide adenine dinucleotide  (cytosol)

51. Maltodextrin glucosidase (maltoheptaose), EC 3.2.1.20
   H2O + Maltoheptaose → D-Glucose + Maltohexaose  (cytosol)
   Genes: WP_079477661.1 or WP_079479860.1

52. Maltodextrin glucosidase (maltohexaose), EC 3.2.1.20
   H2O + Maltohexaose → D-Glucose + Maltopentaose  (cytosol)
   Genes: WP_079477661.1 or WP_079479860.1

53. Maltodextrin glucosidase (maltopentaose), EC 3.2.1.74
   H2O + Maltopentaose → D-Glucose + Maltotetraose  (cytosol)
   Genes: WP_079477661.1 or WP_079479860.1

54. Maltodextrin glucosidase (maltotetraose)
   H2O + Maltotetraose → D-Glucose + Maltotriose  (cytosol)
   Genes: WP_079477661.1 or WP_079478148.1 or WP_079479860.1

55. Maltodextrin glucosidase (maltotriose), EC 3.2.1.20
   H2O + Maltotriose → D-Glucose + Maltose  (cytosol)
   Genes: WP_079477661.1 or WP_079478148.1 or WP_079479860.1

56. Maltose trehalose isomerase, EC 5.4.99.16
   Trehalose ⇌ Maltose  (cytosol)
   Genes: WP_079478093.1

57. Methylmalonyl-CoA mutase, EC 5.4.99.2
   Succinyl-CoA → (R)-Methylmalonyl-CoA  (cytosol)
   Genes: WP_079479792.1 and WP_079479793.1

58. Methylmalonyl-CoA epimerase, EC 5.1.99.1
   (R)-Methylmalonyl-CoA ⇌ (S)-Methylmalonyl-CoA  (cytosol)
   Genes: WP_079479793.1

59. Methylmalonyl-CoA decarboxylase, EC 4.1.1.9
   H+ + (S)-Methylmalonyl-CoA → CO2 + Propanoyl-CoA  (cytosol)

60. Phosphofructokinase, EC 2.7.1.56
   ATP + D-Tagatose 6-phosphate → ADP + H+ + D-Tagatose 1,6-biphosphate  (cytosol)
   Genes: WP_079479438.1

61. Phosphoglycolate phosphatase, EC 3.1.3.18
   2-Phosphoglycolate + H2O → Glycolate + Phosphate  (cytosol)
   Genes: WP_079478216.1 or WP_079480291.1

62. Phosphomannomutase, EC 5.4.2.8
   D-Mannose 1-phosphate ⇌ D-Mannose 6-phosphate  (cytosol)
   Genes: WP_079478012.1

63. Sucrose hydrolyzing enzyme, EC 3.2.1.48
   H2O + Sucrose → D-Fructose + D-Glucose  (cytosol)
   Genes: WP_079479860.1

64. Trehalose-6-phosphate hydrolase, EC 3.2.1.93
   H2O + Alpha,alpha'-Trehalose 6-phosphate → D-Glucose 6-phosphate + D-Glucose  (cytosol)
   Genes: WP_079477774.1 or WP_079479860.1

65. Uridine hydrolase, EC 3.2.2.3
   H2O + Uridine → D-Ribose + Uracil  (cytosol)
   Genes: WP_079478710.1

66. 4-methyl-2-oxopentaoate dehydrogenase (ferredoxin)
   4-Methyl-2-oxopentanoate + Coenzyme A + Ferredoxin (oxidized form 4:2) ⇌ CO2 + H+ + Isovaleryl-CoA + Ferredoxin (reduced form 4:2)  (cytosol)

67. 3-methyl-2-oxopentanoate dehydrogenase (ferredoxin)
   (S)-3-Methyl-2-oxopentanoate + Coenzyme A + Ferredoxin (oxidized form 4:2) ⇌ CO2 + H+ + 2-Methylbutanoyl-CoA + Ferredoxin (reduced form 4:2)  (cytosol)

Genes: WP_079479243.1, WP_079480059.1, WP_079478086.1, WP_079478710.1, WP_079479114.1, WP_079478559.1, WP_079477146.1, WP_079477760.1, WP_079480783.1, WP_079478137.1, WP_079478213.1, WP_079480113.1, WP_079478279.1, WP_079478469.1, WP_079477173.1, WP_079477196.1, WP_079477258.1, WP_079478277.1, WP_079478341.1, WP_079478410.1, WP_079479260.1, WP_079480315.1, WP_079480486.1, WP_079477594.1, WP_079477558.1, WP_079479618.1, WP_079477836.1, WP_079478253.1, WP_079479113.1, WP_079478025.1, WP_079478766.1, WP_079477661.1, WP_079479189.1, WP_079478220.1, WP_079478824.1, WP_079477835.1, WP_079478353.1, WP_079477603.1, WP_079477987.1, WP_079478468.1, WP_079477457.1, WP_079479310.1, WP_079477804.1, WP_079478011.1, WP_079477781.1, WP_079478148.1, WP_079479860.1, WP_079479793.1, WP_079479792.1, WP_079478093.1, WP_079479438.1, WP_079478216.1, WP_079480291.1, WP_079477307.1, WP_079478012.1, WP_079479416.1, WP_079479884.1, WP_079477901.1, WP_079477774.1, WP_079477807.1, WP_079477814.1, WP_079478108.1, WP_079478767.1